Pyruvate metabolism in Lactobacillus mulieris
Subsystem of 2508708.3 (emmamglass/ProbioticsAndWomensHealth), a genome-scale metabolic model of Lactobacillus mulieris. It holds 7 reactions and 10 genes.
The model file names no subsystems; reactions are grouped by the subsystem or pathway that their identifiers have in BiGG, VMH, KEGG or MetaCyc, so a group may be only a fragment of its pathway.
Identifiers like cac:CA_C1589 are KEGG genes, often of other species, which seem to stand in for this genome's matching genes.

1. 'malic' enzyme (rxn37872_c), EC 1.1.1.38, 1.1.1.39
   L-Malate + NAD <=> NADH + CO2 + Pyruvate  (cytosol)
   Genes: cac:CA_C1589

2. NTP:pyruvate O2-phosphotransferase (rxn01667_c), EC 2.7.1.40
   NTP + Pyruvate <=> NDP + Phosphoenolpyruvate + H+  (cytosol)
   Genes: lje:BUE77_05515

3. D-Lactate Dehydrogenase (rxn34235_c), EC 1.1.1.28
   D-Lactate + NAD <=> NADH + Pyruvate + H+  (cytosol)
   Genes: lje:BUE77_00615 or lhl:LBHH_1678 or lje:BUE77_03260

4. Pyruvate:oxygen 2-oxidoreductase (phosphorylating) (rxn00152_c), EC 1.2.3.3
   O2 + Phosphate + Pyruvate + H+ => H2O2 + Acetylphosphate + CO2  (cytosol)
   Genes: lje:BUE77_00845

5. Acylphosphatase (rxn34196_c), EC 3.6.1.7
   H2O + Acetylphosphate => Acetate + Phosphate + H+  (cytosol)
   Genes: lje:BUE77_06330

6. ATP:pyruvate, water phosphotransferase (rxn33266_c), EC 2.7.9.2
   H2O + ATP + Pyruvate => Phosphate + AMP + Phosphoenolpyruvate + 3 H+  (cytosol)
   Genes: lje:BUE77_06775

7. Glyoxalase Ii (rxn33079_c), EC 3.1.2.6
   (R)-S-Lactoylglutathione + H2O <=> GSH + H+ + D-Lactate  (cytosol)
   Genes: aci:ACIAD2452 or fhw:RN87_07930

Genes: lje:BUE77_05515, lje:BUE77_06330, lje:BUE77_00615, lhl:LBHH_1678, lje:BUE77_03260, cac:CA_C1589, lje:BUE77_00845, aci:ACIAD2452, fhw:RN87_07930, lje:BUE77_06775